Pathway: Tuberculosis - Mycobacterium lentiflavum
KEGG pathway mlw05152
Organism: Mycobacterium lentiflavum (Prokaryotes > Bacteria > Actinomycetota > Mycobacterium)
Projected from a reference pathway through KEGG orthologs, so not all of it need apply to this organism.
Class: Human Diseases > Infectious disease: bacterial

[Interactions and regulation (reference wiring, genes placed by orthology)]
MJO58_05900 [sapM] inhibits 1-Phosphatidyl-1D-myo-inositol 3-phosphate by dephosphorylation.

[Genes]
MJO58_26945: MBL fold metallo-hydrolase [K14952]
MJO58_24630: lipoprotein LpqH [K14953]
MJO58_26130: lipoprotein LpqH [K14953]
MJO58_26550: lipoprotein LpqH [K14953]
MJO58_11140: LppX_LprAFG lipoprotein [K14954]
MJO58_20515: LppX_LprAFG lipoprotein [K14955]
pstS (MJO58_04835): phosphate ABC transporter substrate-binding protein PstS [K02040]
pstS (MJO58_06725): phosphate ABC transporter substrate-binding protein PstS [K02040]
pstS (MJO58_07355): phosphate ABC transporter substrate-binding protein PstS [K02040]
pstS (MJO58_14120): phosphate ABC transporter substrate-binding protein PstS [K02040]
pstS (MJO58_17935): phosphate ABC transporter substrate-binding protein PstS [K02040]
pstS (MJO58_22945): phosphate ABC transporter substrate-binding protein PstS [K02040]
pstS (MJO58_22950): phosphate ABC transporter substrate-binding protein PstS [K02040]
pstS (MJO58_24155): phosphate ABC transporter substrate-binding protein PstS [K02040]
pstS (MJO58_24795): phosphate ABC transporter substrate-binding protein PstS [K02040]
pstS (MJO58_27735): phosphate ABC transporter substrate-binding protein PstS [K02040]
pstS (MJO58_27745): phosphate ABC transporter substrate-binding protein PstS [K02040]
pstS (MJO58_28315): phosphate ABC transporter substrate-binding protein PstS [K02040]
pstS (MJO58_28325): phosphate ABC transporter substrate-binding protein PstS [K02040]
dnaK (MJO58_02975): molecular chaperone DnaK [K04043]
groL (MJO58_03550): chaperonin GroEL [K04077; EC 5.6.1.7]
groL (MJO58_05375): chaperonin GroEL [K04077; EC 5.6.1.7]
MJO58_02585: WXG100 family type VII secretion target [K14956]
MJO58_02590: WXG100 family type VII secretion target [K14956]
MJO58_03900: WXG100 family type VII secretion target [K14956]
MJO58_03905: WXG100 family type VII secretion target [K14956]
MJO58_05240: WXG100 family type VII secretion target [K14956]
MJO58_05245: WXG100 family type VII secretion target [K14956]
MJO58_13590: WXG100 family type VII secretion target [K14956]
MJO58_13595: WXG100 family type VII secretion target [K14956]
MJO58_18375: WXG100 family type VII secretion target [K14956]
MJO58_18380: WXG100 family type VII secretion target [K14956]
MJO58_21695: WXG100 family type VII secretion target [K14956]
MJO58_21700: WXG100 family type VII secretion target [K14956]
MJO58_27195: WXG100 family type VII secretion target [K14956]
MJO58_27200: WXG100 family type VII secretion target [K14956]
MJO58_27325: WXG100 family type VII secretion target [K14956]
MJO58_27330: WXG100 family type VII secretion target [K14956]
MJO58_05900: alkaline phosphatase family protein [K21302; EC 3.1.3.64]
MJO58_03275: serine/threonine-protein kinase PknG [K14949; EC 2.7.11.1]
